L-lysine degradation via saccharopine pathway in Ruania alba

Class: Amino-acid degradation. Proteins placed by automatic annotation (unreviewed entries).

Other members. Genes: SAMN04488554_1313 (A0A1H5FE03)
